NAD salvage pathway V (PNC V cycle)

Organism: Solanum tuberosum
Source: PotatoCyc table of 20230103 (computationally predicted pathway/genome database)

Steps:
1. nicotinamide + H2O => ammonium + nicotinate (EC 3.5.1.19; NICOTINAMID-RXN)
   enzyme: nicotinamidase, encoded by Soltu.DM.01G003330, Soltu.DM.01G045280, Soltu.DM.03G033070, Soltu.DM.10G012790, Soltu.DM.10G021000, Soltu.DM.11G002970
   follows step 5
2. nicotinate + 5-phospho-α-D-ribose 1-diphosphate + ATP + H2O => β-nicotinate D-ribonucleotide + diphosphate + ADP + phosphate (EC 6.3.4.21; NICOTINATEPRIBOSYLTRANS-RXN)
   enzyme: nicotinate phosphoribosyltransferase, encoded by Soltu.DM.02G028570, Soltu.DM.03G005870
3. β-nicotinate D-ribonucleotide + ATP + H+ => nicotinate adenine dinucleotide + diphosphate (EC 2.7.7.18; NICONUCADENYLYLTRAN-RXN)
   enzyme: nicotinate-mononucleotide adenylyltransferase, encoded by Soltu.DM.07G027320
4. ATP + nicotinate adenine dinucleotide + L-glutamine + H2O => H+ + L-glutamate + AMP + diphosphate + NAD+ (EC 6.3.5.1; NAD-SYNTH-GLN-RXN)
   enzyme: NAD+ synthetase, glutamine dependent, encoded by Soltu.DM.06G026370, Soltu.DM.08G029770
5. a [histone]-N6-acetyl-L-lysine + NAD+ + H2O => a [histone]-L-lysine + 2''-O-acetyl-ADP-ribose + nicotinamide (EC 2.3.1.286; RXN-15025)
   enzyme: protein acetyllysine N-acetyltransferase, encoded by Soltu.DM.07G027290, Soltu.DM.04G005960

Genes (13): Soltu.DM.01G003330, Soltu.DM.01G045280, Soltu.DM.03G033070, Soltu.DM.10G012790, Soltu.DM.10G021000, Soltu.DM.11G002970, Soltu.DM.02G028570, Soltu.DM.03G005870, Soltu.DM.07G027320, Soltu.DM.06G026370, Soltu.DM.08G029770, Soltu.DM.07G027290, Soltu.DM.04G005960

Identifier: PWY3O-4107
Synonyms: Preiss-Handler pathway
Pathway class: NAD Biosynthesis
Linked pathways: β-nicotinate D-ribonucleotide -> NAD de novo biosynthesis II (from tryptophan) -> nicotinate riboside salvage pathway I; nicotinamide -> nicotinamide riboside salvage pathway II; NAD+ -> NAD salvage pathway IV (from nicotinamide riboside)
Evidence in the reference record: computational
References: PMID 11884393

Summary (from the reference record of this pathway):
Nicotinamide adenine dinucleotide (NAD) is an essential cofactor for cellular redox reactions and energy metabolism. NAD also has been shown to be an important substrate in a variety of biological processes, including transcriptional regulation, DNA repair, calcium-dependent signaling pathways, calorie-restriction-mediated life-span extension and age-associated diseases [PMID 12736687, 12648681]. NAD appears to affect these processes by regulating the Sir2p family of NAD-dependent deacetylases (Sirtuins) [PMID 12648681]. 

There are a number of pathways for NAD biosynthesis. In yeast and most other organisms, the two major pathways are de novo synthesis of NAD (the de novo pathway) and regeneration of NAD from its nicotinamide degradation products (the NAD salvage pathway) [PMID 12972620, 12648681]. NAD is synthesized de novo from tryptophan via kynurenine [PMID 12972620]. In this pathway tryptophan is converted to nicotinic acid mononucleotide (NAMN) in 6 enzymatic steps (catalyzed by Bna1-2p, and Bna4-7p) and one non-enzymatic step [PMID 12972620]. At NAMN the de novo pathway converges with the NAD salvage pathway and the last two steps to NAD are shared [PMID 12972620, 12648681]. In the yeast NAD salvage pathway, the vitamin precursors nicotinamide and nicotinic acid are converted to NAMN, the point of convergence with the de novo pathway [PMID 12648681]. The steps from nicotinic acid to NAD were elucidated by Preiss and Handler and are sometimes referred to as the Preiss-Handler pathway [PMID 13416279, 13563526]. Yeast can also import extracellular nicotinic acid into the cell by the permease Tna1p and then convert it into NAD via the Preiss-Handler pathway [PMID 12648681].

There are four additional pathways for synthesizing NAD in yeast: two salvage pathways from the vitamin precursor nicotinamide riboside (NR) and two salvage pathways from nicotinic acid riboside (NaR) [PMID 15137942, 17482543, 17914902]. Three of these salvage pathways converge first with the NAD salvage pathway and then with the de novo pathway, while the fourth, the NR salvage pathway I, is independent of both of these pathways. In the NR salvage pathway I, NR is phosphorylated to nicotinamide mononucleotide by the kinase Nrk1p, and then adenylated to NAD by Nma1p or Nma2p [PMID 15137942]. Bacteria such as Haemophilus influenza that lack the enzymes of the de novo and Preiss-Handler pathway can synthesize NAD from NR and nicotinamide mononucleotide as well [PMID 15137942]. Humans also appear to have this NR salvage pathway [PMID 15137942]. Yeast have a second NR salvage pathway (NR salvage pathway II) that is independent of Nrk1p; in NR salvage pathway II NR is split into a ribosyl product and nicotinamide, which is subsequently converted to NAD via enzymes of the NAD salvage pathway and de novo pathway [PMID 17482543]. The initial steps in the two NaR salvage pathways are similar to those of the NR salvage pathways and are catalyzed by the same enzymes; Nrk1p catalyzes the first step in the NR and NaR salvage pathways I and Urh1p and Pnp1p catalyze the first steps of the NR and NaR salvage pathways II [PMID 17914902].
